One subsystem of EMBL GEMs Dictyoglomus thermophilum H 6 12 H 6 12 ATCC 35947, a genome-scale metabolic model of Dictyoglomus thermophilum H 6 12 H 6 12 ATCC 35947: 4 reactions and 4 genes.
The model file names no subsystems; reactions are grouped by the subsystem or pathway that their identifiers have in BiGG, VMH, KEGG or MetaCyc, so a group may be only a fragment of its pathway.

reaction | equation | compartment | EC | gene rule | PMID
DCTP deaminase | CTP + H+ + H2O -> Ammonium + UTP | cytosol | 3.5.4.13 | WP_012548134.1 | -
Pyrimidine-nucleoside phosphorylase (cytosine) | Cytosine + Alpha-D-Ribose 1-phosphate -> Cytidine + Phosphate | cytosol | 2.4.2.2 | WP_012548572.1 | -
Pyruvate kinase(5) | H+ + IDP + Phosphoenolpyruvate -> ITP + Pyruvate | cytosol | 2.7.1.40 | WP_012547033.1 | -
Uridine kinase (ITP:Uridine) | ITP + Uridine -> H+ + IDP + UMP | cytosol | 2.7.1.48 | WP_012546935.1 | -

Genes: WP_012548134.1, WP_012547033.1, WP_012548572.1, WP_012546935.1

Subsystem: Pyrimidine metabolism